Organism: Zonotrichia albicollis. Proteins placed by automatic annotation (unreviewed entries).

Sub-pathway: N-acetyl-alpha-D-glucosamine 1-phosphate from alpha-D-glucosamine 6-phosphate (route I)
Step 1 of 2: glucosamine-phosphate N-acetyltransferase (EC 2.3.1.4). Genes: GNPNAT1 (A0A8D2MA09)
  D-glucosamine 6-phosphate + acetyl-CoA = N-acetyl-D-glucosamine 6-phosphate + CoA + H(+) [RHEA:10292]
Step 2 of 2: phosphoacetylglucosamine mutase (EC 5.4.2.3). Genes: PGM3 (A0A8D2NIF6)
  N-acetyl-alpha-D-glucosamine 1-phosphate = N-acetyl-D-glucosamine 6-phosphate [RHEA:23804]

Sub-pathway: alpha-D-glucosamine 6-phosphate from D-fructose 6-phosphate
Step 1 of 1: glutamine--fructose-6-phosphate transaminase (isomerizing) (EC 2.6.1.16). Genes: GFPT2 (A0A8D2MR22)
  D-fructose 6-phosphate + L-glutamine = D-glucosamine 6-phosphate + L-glutamate [RHEA:13237]

Pathway: UDP-N-acetyl-alpha-D-glucosamine biosynthesis (nucleotide-sugar biosynthesis) in Zonotrichia albicollis.
